Organism: Arabidopsis thaliana
Source: PlantRegMap
Method: promoter scan with the factor's binding motif, no further support

Genes with the motif in their promoter (274):
ABF1, ACA9, ADK1, AGL54, AGL57, AGL93, ALS3, ARLA1D, AT1G03220, AT1G03670, AT1G05740, AT1G06002, AT1G09200, AT1G10410, AT1G14940, AT1G16916, AT1G17160, AT1G20015, AT1G21940, AT1G25260, AT1G26730, AT1G28030, AT1G28750, AT1G28780, AT1G29470,
AT1G30240, AT1G31530, AT1G32970, AT1G33415, AT1G34315, AT1G34400, AT1G35550, AT1G42480, AT1G43000, AT1G45110, AT1G45163, AT1G46696, AT1G47970, AT1G49790, AT1G53887, AT1G54530, AT1G54670, AT1G54680, AT1G55440, AT1G56020, AT1G61180, AT1G61310, AT1G61600, AT1G61880, AT1G62020,
AT1G64320, AT1G65180, AT1G67150, AT1G67350, AT1G74205, AT1G74840, AT1G76050, AT1G76185, AT1G80170, AT1G80700, AT2G05810, AT2G10608, AT2G12461, AT2G13630, AT2G16020, AT2G16270, AT2G20500, AT2G22590, AT2G24830, AT2G25250, AT2G25690, AT2G28330, AT2G29040, AT2G29628, AT2G30050,
AT2G30550, AT2G32885, AT2G33950, AT2G34350, AT2G34655, AT2G36355, AT2G37220, AT2G37420, AT2G39920, AT2G40280, AT3G01980, AT3G03150, AT3G03160, AT3G03610, AT3G03920, AT3G04330, AT3G07580, AT3G07590, AT3G09440, AT3G10530, AT3G17998, AT3G18150, AT3G18779, AT3G18900, AT3G19080,
AT3G22660, AT3G23470, AT3G23550, AT3G26250, AT3G28140, AT3G28630, AT3G28899, AT3G33528, AT3G43280, AT3G43340, AT3G45430, AT3G47830, AT3G50010, AT3G55566, AT3G57710, AT3G57720, AT3G59590, AT3G59845, AT3G59890, AT3G59980, AT3G61100, AT3G61105, AT3G61898, AT3G63052, AT4G01330,
AT4G01930, AT4G01935, AT4G04190, AT4G07390, AT4G07526, AT4G08280, AT4G08455, AT4G08740, AT4G09200, AT4G09250, AT4G09310, AT4G12940, AT4G13572, AT4G15061, AT4G15940, AT4G16215, AT4G17620, AT4G20980, AT4G22235, AT4G26095, AT4G28330, AT4G29548, AT4G33400, AT4G36580, AT4G36640,
AT4G38225, AT4G38545, AT4G38550, AT4G40040, AT4G40042, AT5G03980, AT5G03990, AT5G05220, AT5G05960, AT5G06890, AT5G07152, AT5G09445, AT5G16720, AT5G17960, AT5G18525, AT5G18540, AT5G19120, AT5G19930, AT5G20190, AT5G20600, AT5G20610, AT5G22550, AT5G22760, AT5G24710, AT5G26290,
AT5G26680, AT5G27550, AT5G27560, AT5G28210, AT5G35195, AT5G35870, AT5G35926, AT5G35995, AT5G37795, AT5G38890, AT5G39540, AT5G40700, AT5G42530, AT5G45950, AT5G47360, AT5G49250, AT5G51570, AT5G51930, AT5G52070, AT5G52620, AT5G57747, AT5G58110, AT5G59960, AT5G63060, AT5G63063,
AT5G66710, BARD1, BBX28, BGLU22, bHLH39, BSMT1, BT1, Cand1, CB5-D, CDKB1;2, CER1, CHX14, CJD1, CPL3, CYCP3;2, DTX1, EMB2024, emb2739, FZR2, GRP2, GSTU26, HOG1, HSBP, HVT1, HYP1,
JAX1, LCB1, LPAT4, LSH6, MC4, MCC1, MIR166b, MIR859, MNS2, MSRB9, MTHFR1, MYB89, NHO1, PEN2, PHT1;9, PLC4, PMP, PMT1, PPCK1, PPR336, PR5, ProT3, PSAT1, PUB49, PUT2,
RABA1f, RAD5, RAN3, ROC5, RPS2, RS27A, SAR1, SCPL43, SDG21, SHS1, SK13, SMU2, SPPL1, SSN2, STIPL1, STP7, SUVH7, TOC75-IV, TPS-CIN, TUB5, UGT76E1, UMAMIT16-psi, XPL1, ZKT

Regulon: GATA11 targets
Transcription factor gene: AT1G08010
Family: GATA
Product: GATA transcription factor 11
